A KEGG organism pathway
Organism: Cucumis sativus (cucumber) (Eukaryotes > Plants > Eudicots > Cucumber family)
Derived from the reference map by orthology, which does not show that the pathway is active here.

## Reaction sequence 1
1. L-Ornithine <=> L-Glutamate 5-semialdehyde. L-Ornithine + 2-Oxoglutarate <=> L-Glutamate 5-semialdehyde + L-Glutamate (R00667, EC 2.6.1.13). Catalysed by ornithine--oxo-acid transaminase: 101206436.
2. L-Glutamate 5-semialdehyde <=> (S)-1-Pyrroline-5-carboxylate. L-Glutamate 5-semialdehyde <=> (S)-1-Pyrroline-5-carboxylate + H2O (R03314). Non-enzymatic.
3. (S)-1-Pyrroline-5-carboxylate <=> L-Proline. L-Proline + NAD+ <=> (S)-1-Pyrroline-5-carboxylate + NADH + H+ (R01248, EC 1.5.1.2). Catalysed by pyrroline-5-carboxylate reductase: 101203976. Alternatively: L-Proline + NADP+ <=> (S)-1-Pyrroline-5-carboxylate + NADPH + H+ (R01251, EC 1.5.1.2). Catalysed by pyrroline-5-carboxylate reductase: 101203976.
4. L-Proline => (S)-1-Pyrroline-5-carboxylate. L-Proline + Quinone <=> (S)-1-Pyrroline-5-carboxylate + Hydroquinone (R01253, EC 1.5.5.2). Catalysed by proline dehydrogenase: 101219166.

## Reaction sequence 2
1. L-Glutamate => L-Glutamyl 5-phosphate. ATP + L-Glutamate <=> ADP + L-Glutamyl 5-phosphate (R00239, EC 2.7.2.11). Catalysed by delta-1-pyrroline-5-carboxylate synthetase: 101210588, 101222070.
2. L-Glutamyl 5-phosphate => L-Glutamate 5-semialdehyde. L-Glutamate 5-semialdehyde + Orthophosphate + NADP+ <=> L-Glutamyl 5-phosphate + NADPH + H+ (R03313, EC 1.2.1.41). Catalysed by delta-1-pyrroline-5-carboxylate synthetase: 101210588, 101222070.
3. L-Glutamate 5-semialdehyde <=> (S)-1-Pyrroline-5-carboxylate. L-Glutamate 5-semialdehyde <=> (S)-1-Pyrroline-5-carboxylate + H2O (R03314). Non-enzymatic.
4. (S)-1-Pyrroline-5-carboxylate <=> L-Proline. Reaction R01251 (101203976), as in step 3 of reaction sequence 1.

## Reaction sequence 3
1. L-Arginine => L-Ornithine. L-Arginine + H2O <=> L-Ornithine + Urea (R00551, EC 3.5.3.1). Catalysed by arginase: 101207674.
2. L-Ornithine => Putrescine. L-Ornithine <=> Putrescine + CO2 (R00670, EC 4.1.1.17). Catalysed by ornithine decarboxylase: 101212960.

## Reaction sequence 4 (genes listed for only part of it)
1. L-Arginine => Agmatine. L-Arginine <=> Agmatine + CO2 (R00566, EC 4.1.1.19). Catalysed by arginine decarboxylase: ADC (101204085).
2. Agmatine => Putrescine. Reaction R01157. No gene is listed for this step.
3. New starting compound: S-Adenosyl-L-methionine => S-Adenosylmethioninamine. S-Adenosyl-L-methionine + H+ <=> S-Adenosylmethioninamine + CO2 (R00178, EC 4.1.1.50). Catalysed by S-adenosylmethionine decarboxylase: 101207514, 101213486, 101215844, 101216328.
4. S-Adenosylmethioninamine + Putrescine => Spermidine. S-Adenosylmethioninamine + Putrescine <=> 5'-Methylthioadenosine + Spermidine (R01920, EC 2.5.1.16). Catalysed by spermidine synthase: 101210007, 101212743, 101213410, 101221659, 101222254.

## Further reactions
N4-Acetylaminobutanal => 4-Acetamidobutanoate. N4-Acetylaminobutanal + NAD+ + H2O <=> 4-Acetamidobutanoate + NADH + H+ (R05050, EC 1.2.1.3). Catalysed by aldehyde dehydrogenase (NAD+): 101202756, 101205263, 101209430, 101209796, 101219329, 101219569, 101221321; aldehyde dehydrogenase family 7 member A1: 101205436.
L-Glutamate 5-semialdehyde => L-Glutamate. L-Glutamate 5-semialdehyde + NADP+ + H2O <=> L-Glutamate + NADPH + H+ (R13148, EC 1.2.1.88). Catalysed by 1-pyrroline-5-carboxylate dehydrogenase: 101214440.
L-Arginine => N(omega)-Hydroxyarginine. L-Arginine + Oxygen + NADPH + H+ <=> N(omega)-Hydroxyarginine + NADP+ + H2O (R00558, EC 1.14.13.39). Catalysed by nitric oxide-associated protein 1, plant: 101215455.
N(omega)-Hydroxyarginine => Nitric oxide. NADPH + 2 N(omega)-Hydroxyarginine + 2 Oxygen + H+ <=> NADP+ + 2 Nitric oxide + 2 L-Citrulline + 2 H2O (R00111, EC 1.14.13.39). Catalysed by nitric oxide-associated protein 1, plant: 101215455.
4-Guanidinobutanamide => 4-Guanidinobutanoate. 4-Guanidinobutanamide + H2O <=> 4-Guanidinobutanoate + Ammonia (R03180, EC 3.5.1.4). Catalysed by amidase: 101204792, 101205119, 101205749, 101209171, 101209418, 101214819, 101215057.
Agmatine => N-Carbamoylputrescine. Agmatine + H2O <=> N-Carbamoylputrescine + Ammonia (R01416, EC 3.5.3.12). Catalysed by agmatine deiminase: 101210752.
N-Carbamoylputrescine => Putrescine. N-Carbamoylputrescine + H2O <=> Putrescine + CO2 + Ammonia (R01152, EC 3.5.1.53). Catalysed by N-carbamoylputrescine amidase: 101207902, 116401791.
4-Aminobutyraldehyde => 4-Aminobutanoate. 4-Aminobutyraldehyde + NADP+ + H2O <=> 4-Aminobutanoate + NADPH + H+ (R01986, EC 1.2.1.3). Catalysed by aldehyde dehydrogenase (NAD+): 101202756, 101205263, 101209430, 101209796, 101219329, 101219569, 101221321; aldehyde dehydrogenase family 7 member A1: 101205436.
4-Aminobutyraldehyde => 4-Aminobutanoate. 4-Aminobutyraldehyde + NAD+ + H2O <=> 4-Aminobutanoate + NADH + H+ (R02549, EC 1.2.1.3). Catalysed by aldehyde dehydrogenase (NAD+): 101202756, 101205263, 101209430, 101209796, 101219329, 101219569, 101221321; aldehyde dehydrogenase family 7 member A1: 101205436.
Spermidine => 4-Aminobutyraldehyde. Spermidine + Oxygen + H2O <=> 1,3-Diaminopropane + 4-Aminobutyraldehyde + Hydrogen peroxide (R01914, EC 1.5.3.14). Catalysed by polyamine oxidase: 101209263.
Spermine => Spermidine. Spermine + Oxygen + H2O <=> Spermidine + 3-Aminopropanal + Hydrogen peroxide (R09076, EC 1.5.3.16, 1.5.3.17). Catalysed by spermine oxidase: 101205432; polyamine oxidase: 101209263; polyamine oxidase: 101205765, 101213852.
Spermidine => Putrescine. Spermidine + Oxygen + H2O <=> Putrescine + 3-Aminopropanal + Hydrogen peroxide (R09077, EC 1.5.3.17). Catalysed by polyamine oxidase: 101205765, 101213852.
L-Glutamate 5-semialdehyde => L-Glutamate. L-Glutamate 5-semialdehyde + NAD+ + H2O <=> L-Glutamate + NADH + H+ (R00245, EC 1.2.1.88). Catalysed by 1-pyrroline-5-carboxylate dehydrogenase: 101214440.
(S)-1-Pyrroline-5-carboxylate => L-Glutamate. (S)-1-Pyrroline-5-carboxylate + NAD+ + 2 H2O <=> L-Glutamate + NADH + H+ (R00707, EC 1.2.1.88). Catalysed by 1-pyrroline-5-carboxylate dehydrogenase: 101214440.
L-Proline => Hydroxyproline. L-Proline + 2-Oxoglutarate + Oxygen <=> Hydroxyproline + Succinate + CO2 (R01252, EC 1.14.11.2). Catalysed by prolyl 4-hydroxylase: 101206818, 101209446, 101210382, 101215570, 101217481, 101218099, 101218235, 101218968, 101221376, 101221643, 105434713.
L-1-Pyrroline-3-hydroxy-5-carboxylate => Hydroxyproline. Hydroxyproline + NAD+ <=> L-1-Pyrroline-3-hydroxy-5-carboxylate + NADH + H+ (R03291, EC 1.5.1.2). Catalysed by pyrroline-5-carboxylate reductase: 101203976.
L-1-Pyrroline-3-hydroxy-5-carboxylate => Hydroxyproline. Hydroxyproline + NADP+ <=> L-1-Pyrroline-3-hydroxy-5-carboxylate + NADPH + H+ (R03293, EC 1.5.1.2). Catalysed by pyrroline-5-carboxylate reductase: 101203976.
L-4-Hydroxyglutamate semialdehyde => L-erythro-4-Hydroxyglutamate. L-erythro-4-Hydroxyglutamate + NADH + H+ <=> L-4-Hydroxyglutamate semialdehyde + NAD+ + H2O (R05051, EC 1.2.1.88). Catalysed by 1-pyrroline-5-carboxylate dehydrogenase: 101214440.
L-erythro-4-Hydroxyglutamate => (4R)-4-Hydroxy-2-oxoglutarate. L-erythro-4-Hydroxyglutamate + 2-Oxoglutarate <=> (4R)-4-Hydroxy-2-oxoglutarate + L-Glutamate (R05052, EC 2.6.1.1). Catalysed by aspartate aminotransferase, chloroplastic: 101213342; aspartate aminotransferase, cytoplasmic: 101213892; aspartate aminotransferase, mitochondrial: 101209562, 101217299.
L-1-Pyrroline-3-hydroxy-5-carboxylate => L-erythro-4-Hydroxyglutamate. L-1-Pyrroline-3-hydroxy-5-carboxylate + NAD+ + 2 H2O <=> L-erythro-4-Hydroxyglutamate + NADH + H+ (R04444, EC 1.2.1.88). Catalysed by 1-pyrroline-5-carboxylate dehydrogenase: 101214440.
L-1-Pyrroline-3-hydroxy-5-carboxylate => L-erythro-4-Hydroxyglutamate. L-1-Pyrroline-3-hydroxy-5-carboxylate + NADP+ + 2 H2O <=> L-erythro-4-Hydroxyglutamate + NADPH + H+ (R04445, EC 1.2.1.88). Catalysed by 1-pyrroline-5-carboxylate dehydrogenase: 101214440.
1-Pyrroline-2-carboxylate => L-Proline. L-Proline + NAD+ <=> 1-Pyrroline-2-carboxylate + NADH + H+ (R01246, EC 1.5.1.1). Catalysed by 1-piperideine-2-carboxylate/1-pyrroline-2-carboxylate reductase [NAD(P)H]: 101210428.
1-Pyrroline-2-carboxylate => L-Proline. L-Proline + NADP+ <=> 1-Pyrroline-2-carboxylate + NADPH + H+ (R01249, EC 1.5.1.1). Catalysed by 1-piperideine-2-carboxylate/1-pyrroline-2-carboxylate reductase [NAD(P)H]: 101210428.
Peptide => L-Proline. Peptide + H2O <=> L-Proline + Peptide (R00135, EC 3.4.11.5). Catalysed by proline iminopeptidase: 101217220.

## Compounds on the reference map, across all species
Peptide; S-Adenosyl-L-methionine; Pyruvate; L-Glutamate; Glyoxylate; L-Arginine; L-Ornithine; Urea; Putrescine; L-Proline; Agmatine; Sarcosine; p-Coumaroyl-CoA; Creatine; Spermidine; 4-Aminobutanoate; Feruloyl-CoA; 5-Aminopentanoate; N-Carbamoylputrescine; L-Aspartate 4-semialdehyde; Nitric oxide; 4-Aminobutyraldehyde; Guanidinoacetate; Spermine; D-Proline; Creatinine; Homocarnosine; 1,3-Diaminopropane; 4-Guanidinobutanoate; N-Carbamoylsarcosine; 5-Amino-2-oxopentanoic acid; S-Adenosylmethioninamine; Hydroxyproline; L-Glutamate 5-semialdehyde; N-Acetyl-L-glutamate 5-semialdehyde; Nopaline; Phosphocreatine; N-Methylhydantoin; 4-Guanidinobutanal; N-Acetylputrescine; 4-Acetamidobutanoate; 4-Guanidinobutanamide; Phosphoguanidinoacetate; L-Glutamyl 5-phosphate; N2-Succinyl-L-arginine; Norspermidine; N2-Succinyl-L-ornithine; 1-Pyrroline-2-carboxylate; 5-Guanidino-2-oxopentanoate; (S)-1-Pyrroline-5-carboxylate; Octopine; L-1-Pyrroline-3-hydroxy-5-carboxylate; trans-3-Hydroxy-L-proline; N-Succinyl-L-glutamate; N-Succinyl-L-glutamate 5-semialdehyde; N(omega)-Hydroxyarginine; N4-Acetylaminobutanal; L-4-Hydroxyglutamate semialdehyde; L-Arginine phosphate; (4R)-4-Hydroxy-2-oxoglutarate; L-erythro-4-Hydroxyglutamate; Feruloylputrescine; gamma-L-Glutamylputrescine; gamma-Glutamyl-gamma-aminobutyraldehyde; 4-(L-gamma-Glutamylamino)butanoate; Carboxyspermidine; Carboxynorspermidine; p-Coumaroylputrescine; cis-3-Hydroxy-L-proline; N1-(3-Aminopropyl)agmatine; N1-[(S)-3-amino-3-carboxypropyl]agmatine

This pathway is Arginine and proline metabolism - Cucumis sativus (cucumber).
KEGG pathway csv00330
Class: Metabolism > Amino acid metabolism

## Modules complete in this genome
Polyamine biosynthesis, arginine => ornithine => putrescine (M00134)
Proline biosynthesis, glutamate => proline (M00015)
Proline degradation, proline => glutamate (M00970)
Proline metabolism (M00972)

## Related pathways
Citrate cycle (TCA cycle); Arginine biosynthesis; Alanine, aspartate and glutamate metabolism; Glycine, serine and threonine metabolism; Cysteine and methionine metabolism; Lysine degradation; beta-Alanine metabolism; D-Amino acid metabolism; Glutathione metabolism; Glyoxylate and dicarboxylate metabolism; Butanoate metabolism; Pantothenate and CoA biosynthesis; Tropane, piperidine and pyridine alkaloid biosynthesis
